A KEGG organism pathway
Organism: Equus caballus (horse) (Eukaryotes > Animals > Mammals > Perissodactyla)
Genes are placed on KEGG's reference pathway by orthology. The organism may not use every step.

[Interactions and regulation (reference wiring, genes placed by orthology)]
- MIR145 inhibits EGFR and IRS1.
- MIR17 group (MIR17, MIR18A, MIR19A, MIR19B-2, MIR19B, MIR20A, MIR92A, MIR92A-2) inhibits PTEN.
- MIR221 inhibits CDKN1B.
- MIR222 inhibits CDKN1B.
- MIRLET7A-2 group (MIRLET7A-2, MIRLET7A, MIRLET7D, MIRLET7E, MIRLET7F, MIRLET7G, MIRLET7C) inhibits KRAS/100051785 [KRAS], CDK6, CDC25A/CDC25B/CDC25C, HMGA2 and MIR107B/MIR107A.
- MIR15A group (MIR15A, MIR15B, MIR16-1, MIR16-2) inhibits CCND1 group (CCND1, CCND2, CCNE2, CCNE1).
- MIR10B/MIR10A inhibits HOXD10.
- MIR21 inhibits PTEN.
- MIR221 inhibits DDIT4 and BMF.
- MIR224 inhibits PAK4 and MMP9.
- MIR135B/MIR135A/MIR135A-2 inhibits APC/APC2.
- MIR21 inhibits PDCD4.
- MIR126 inhibits PIK3R3/PIK3R1/PIK3R2.
- MIR18A inhibits KRAS/100051785 [KRAS].
- MIR126 inhibits CRK/CRKL.
- MIR1-2/MIR1-1 inhibits HDAC5/HDAC4, FOXP1, PIM1 and MET.
- MIR21 inhibits SPRY2.
- MIR143 inhibits KRAS/100051785 [KRAS], DNMT3A and MAPK7.
- MIR126 inhibits PIK3CD/PIK3CA/PIK3CB.
- MIR34A/MIR34B/MIR34C inhibits MET.
- MIR200C/MIR200A/MIR200B inhibits ZEB1.
- MIR221 inhibits PTEN.
- MIR222 inhibits PTEN.
- MIR29A group (MIR29A, MIR29B, MIR29B-2, MIR29C, MIR29C-2) inhibits DNMT3A/DNMT3B.
- MIR133A-2/MIR133A/MIR133B inhibits MCL1 and BCL2L2.
- MIR21 inhibits HNRNPK and TP63.
- MIR137 inhibits CDK6.
- MIR126 inhibits VEGFA.
- MIR122 inhibits SLC7A1, CCNG1 and HMOX1.
- MIR26A-2/MIR26A inhibits PTEN.
- MIR34A/MIR34B/MIR34C inhibits CDK6.
- MIR128-1/MIR128-2 inhibits E2F3.
- MIR15A/MIR15B inhibits CCNE2/CCNE1.
- MIR7-1/MIR7-3/MIR7-2 inhibits EGFR and IRS2.
- MIR221 inhibits TIMP3.
- MIR222 inhibits TIMP3.
- MIR141 inhibits TGFB2/111771316 [TGFB2].
- MIR183 inhibits EZR.
- MIR125A/MIR125B/MIR125B-2 inhibits EGFR.
- MIR223 inhibits STMN1.
- MIRLET7A-2 group inhibits STAT3, MYC, CASP3 and HRAS group (HRAS, KRAS, NRAS, 100051785 [KRAS]).
- MIR21 inhibits RECK/106782583 [RECK] and TIMP3.
- MIR146A inhibits MMP16.
- MIR326 inhibits NOTCH1 group (NOTCH1, NOTCH2, NOTCH3, NOTCH4).
- MIR34A/MIR34B/MIR34C inhibits NOTCH1 group.
- MIR128-1/MIR128-2 inhibits BMI1.
- MIR200C/MIR200A/MIR200B inhibits BMI1, ZEB2 and ZFPM2/111774999 [ZFPM2].
- MIRLET7A-2 group inhibits IGF2BP1 and TRIM71.
- MIR10B/MIR10A inhibits RASSF1, MAPK1/MAPK3, PRKCA/PRKCB/PRKCG, GRB2 and FGFR3.
- MIR99A-2 inhibits FGFR3.
- MIR100 inhibits FGFR3.
- MIR29A group inhibits FGFR3 and PDGFRA.
- MIR101-1/MIR101-2 inhibits PLCG1/PLCG2 and FGFR3.
- MIR20A inhibits E2F1, E2F2 and E2F3.
- MIR449A inhibits HDAC2/HDAC1.
- MIR101-1/MIR101-2 inhibits EZH2.
- MIR23A/MIR23B inhibits GLS/GLS2.
- MIR34A/MIR34B/MIR34C inhibits SIRT1.
- MIR181A/MIR181A-2/MIR181B inhibits ATM.
- MIR155 inhibits SOCS1.
- MIR30D group (MIR30D, MIR30E, MIR30B, MIR30C-2, MIR30C) inhibits ITGB3 and UBE2I.
- MIR214 inhibits PTEN.
- MIR23A/MIR23B inhibits MAPK1/MAPK3 and FGFR3.
- MIR125A/MIR125B/MIR125B-2 inhibits FGFR3 and KRAS/100051785 [KRAS].
- MIR145 inhibits FGFR3 and PRKCA/PRKCB/PRKCG.
- MIR195 inhibits FGFR3, RAF1, PRKCA/PRKCB/PRKCG, MAP2K1/MAP2K2, MAPK1/MAPK3, SOS1/SOS2 and GRB2.
- MIR7-1/MIR7-3/MIR7-2 inhibits PRKCA/PRKCB/PRKCG and SHC1.
- MIR106B inhibits CDKN1A and E2F1.
- MIR32 inhibits BCL2L11.
- MIR15A/MIR15B inhibits BCL2, CCND1 and WNT3/WNT3A.
- MIR107A/MIR103 inhibits DICER1.
- MIR107B/MIR107A inhibits DICER1.
- MIR335 inhibits SOX4 and TNN group (TNN, TNR, TNC, TNXB).
- MIR146A inhibits BRCA1.
- MIR20A inhibits CDKN1A.
- MIR125A/MIR125B/MIR125B-2 inhibits ERBB2.
- MIR107A/MIR103 inhibits RPS6KA5, PRKCA/PRKCB/PRKCG and FGFR3.
- MIR30D group inhibits PRKCA/PRKCB/PRKCG, PLCG1/PLCG2 and PDGFA.
- MIR129A/MIR129B inhibits PRKCA/PRKCB/PRKCG, GRB2 and SHC4.
- MIR143 inhibits PRKCA/PRKCB/PRKCG, SOS1/SOS2, PDGFB, PDGFRB and RAF1.
- MIR331 inhibits CDCA5, KIF23 and ERBB2.
- MIR21 inhibits TPM1 and SERPINB5.
- MIR31 inhibits FZD3, ITGA5, RDX and RHOA.
- MIR19A/MIR19B-2/MIR19B inhibits THBS1.
- MIR9A-2/MIR9A inhibits NFKB1.
- MIR199B/MIR199A inhibits IKBKB and PTGS2.
- MIR21 inhibits ATM.
- MIR30D group inhibits ATM and TP53.
- MIR21 inhibits MARCKS and BMPR2.
- MIR146A inhibits ROCK1.
- MIR205 inhibits ZEB2, ERBB3 and PRKCE.
- MIR193B inhibits PLAU.
- MIR451 inhibits ABCB1.
- MIR345 inhibits ABCC1.
- MIR223 inhibits TP53.
- MIR10B/MIR10A inhibits ATM and MDM2/MDM4.
- MIR125A/MIR125B/MIR125B-2 inhibits 100146270 [CDKN2A] and TP53.
- MIR143 inhibits ATM and TP53.
- MIR125A/MIR125B/MIR125B-2 inhibits BAK1.
- MIR126 inhibits SLC45A3.
- MIR17 inhibits VIM.
- MIR7-1/MIR7-3/MIR7-2 inhibits ABCC1.
- MIR221 inhibits ATM and MDM2.
- MIR129A/MIR129B inhibits MDM4 and ATM.

[Genes]
- MIR17 (100314982): eca-miR-17 [K17002]
- MIR18A (100315069): eca-miR-18a [K17003]
- MIR19A (100314874): eca-miR-19a [K17005]
- MIR19B-2 (100314937): eca-miR-19b [K17005]
- MIR19B (100315018): eca-miR-19b [K17005]
- MIR20A (100314875): eca-miR-20a [K17006]
- MIR92A (100314876): eca-miR-92a [K17008]
- MIR92A-2 (100315098): eca-miR-92a [K17008]
- PTEN (100062388): phosphatidylinositol 3,4,5-trisphosphate 3-phosphatase and dual-specificity protein phosphatase PTEN [K01110; EC 3.1.3.16, 3.1.3.48, 3.1.3.67]
- MIR221 (100314997): eca-miR-221 [K17010]
- MIR222 (100314938): eca-miR-222 [K17011]
- CDKN1B (111773925): cyclin-dependent kinase inhibitor 1B [K06624]
- MIR21 (100314844): eca-miR-21 [K16863]
- TIMP3 (100033947): metalloproteinase inhibitor 3 precursor [K16866]
- MIRLET7A-2 (100315027): eca-let-7a [K16980]
- MIRLET7A (100314820): eca-let-7a [K16980]
- MIRLET7D (100314889): eca-let-7d [K16980]
- MIRLET7E (100314974): eca-let-7e [K16980]
- MIRLET7F (100315074): eca-let-7f [K16980]
- MIRLET7G (100314867): eca-let-7g [K16980]
- MIRLET7C (100315026): eca-let-7c [K16980]
- KRAS (100064473): GTPase KRas isoform X1 [K07827]
- 100051785: LOW QUALITY PROTEIN: GTPase KRas-like [K07827]
- CDK6 (100061625): cyclin-dependent kinase 6 isoform X1 [K02091; EC 2.7.11.22]
- CDC25A (100064223): M-phase inducer phosphatase 1 [K06645; EC 3.1.3.48]
- CDC25B (100052425): M-phase inducer phosphatase 2 [K05866; EC 3.1.3.48]
- CDC25C (100062352): M-phase inducer phosphatase 3 isoform X3 [K05867; EC 3.1.3.48]
- HMGA2 (102149270): high mobility group protein HMGI-C isoform X1 [K09283]
- MIR107B (100314773): eca-miR-107b [K17396]
- MIR107A (100315064): eca-miR-107a [K16989, K17396]
- MIR15A (100314872): eca-miR-15a [K16986]
- MIR15B (100314806): eca-miR-15b [K16986]
- MIR16-1 (100314807): eca-miR-16 [K16988]
- MIR16-2 (100314873): eca-miR-16 [K16988]
- CCND1 (102149114): G1/S-specific cyclin-D1 [K04503]
- CCND2 (100051150): G1/S-specific cyclin-D2 [K10151]
- CCNE2 (100055302): G1/S-specific cyclin-E2 isoform X1 [K06626]
- CCNE1 (100053882): G1/S-specific cyclin-E1 [K06626]
- MIR126 (100315085): eca-miR-126-5p [K16978]
- CRK (100072356): adapter molecule crk isoform X1 [K04438]
- CRKL (100050855): crk-like protein [K04438]
- MIR1-2 (100314885): eca-miR-1 [K16972]
- MIR1-1 (100314828): eca-miR-1 [K16972]
- HDAC5 (100051252): histone deacetylase 5 isoform X1 [K11406; EC 3.5.1.98]
- HDAC4 (100067014): histone deacetylase 4 isoform X1 [K11406; EC 3.5.1.98]
- FOXP1 (100053199): forkhead box protein P1 isoform X1 [K23582]
- PIM1 (100053898): serine/threonine-protein kinase pim-1 [K04702; EC 2.7.11.1]
- MET (100056013): hepatocyte growth factor receptor precursor [K05099; EC 2.7.10.1]
- MIR29A (100314800): eca-miR-29a [K16995]
- MIR29B (100315043): eca-miR-29b [K16995]
- MIR29B-2 (100315047): eca-miR-29b [K16995]
- MIR29C (100314812): eca-miR-29c [K16995]
- MIR29C-2 (100315101): eca-miR-29c [K16995]
- DNMT3A (100055881): DNA (cytosine-5)-methyltransferase 3A isoform X1 [K17398; EC 2.1.1.37]
- DNMT3B (100053900): DNA (cytosine-5)-methyltransferase 3B isoform X1 [K17399; EC 2.1.1.37]
- MIR133A-2 (100315073): eca-miR-133a [K16970]
- MIR133A (100315053): eca-miR-133a [K16970]
- MIR133B (100315071): eca-miR-133b [K16970]
- MCL1 (100054765): induced myeloid leukemia cell differentiation protein Mcl-1 [K02539]
- BCL2L2 (100055644): bcl-2-like protein 2 [K02163]
- MIR145 (100315015): eca-miR-145 [K16974]
- EGFR (100067755): epidermal growth factor receptor isoform X1 [K04361; EC 2.7.10.1]
- VEGFA (100033839): vascular endothelial growth factor A precursor [K05448]
- MIR200C (100315006): eca-miR-200c [K17015]
- ZEB1 (100062264): zinc finger E-box-binding homeobox 1 isoform X4 [K09299]
- MIR141 (100315033): eca-miR-141 [K17018]
- TGFB2 (100050377): transforming growth factor beta-2 isoform X2 [K13376]
- 111771316: transforming growth factor beta-2-like isoform X1 [K13376]
- MIR183 (100314799): eca-miR-183 [K17116]
- EZR (100059467): ezrin [K08007]
- MIR125A (100314835): eca-miR-125a-5p [K16993]
- MIR125B (100314821): eca-miR-125b-5p [K16993]
- MIR125B-2 (100314924): eca-miR-125b-5p [K16993]
- PDCD4 (100059302): programmed cell death protein 4 isoform X1 [K16865]
- MIR143 (100314979): eca-miR-143 [K17023]
- MIR192 (100314852): eca-miR-192 [K17131]
- MIR194-1 (100314853): eca-miR-194 [K17371]
- MIR194-2 (100314930): eca-miR-194 [K17371]
- EP300 (100055626): histone acetyltransferase p300 isoform X2 [K04498; EC 2.3.1.48]
- CREBBP (100069613): CREB-binding protein isoform X1 [K04498; EC 2.3.1.48]
- MIR215 (100314931): eca-miR-215 [K17167]
- MIR28 (100314878): eca-miR-28-5p [K17366]
- MIR30D (100314834): eca-miR-30d [K17110]
- MIR30E (100315112): eca-miR-30e [K17110]
- MIR30B (100315055): eca-miR-30b [K17110]
- MIR30C-2 (100314984): eca-miR-30c [K17110]
- MIR30C (100315039): eca-miR-30c [K17110]
- TPM1 (100067330): tropomyosin alpha-1 chain isoform X1 [K10373]
- SPRY2 (100050086): protein sprouty homolog 2 [K17383]
- BCL2 (100050934): apoptosis regulator Bcl-2 isoform X1 [K02161]
- SERPINB5 (100051081): serpin B5 [K10139]
- MIR155 (100314994): eca-miR-155 [K17009]
- MIR205 (100314810): eca-miR-205 [K17150]
- ST14 (100072676): suppressor of tumorigenicity 14 protein [K08670; EC 3.4.21.109]
- CYP1B1 (100070088): cytochrome P450 1B1 [K07410; EC 1.14.14.1]
- MIR31 (100315075): eca-miR-31 [K17183]
- MIR99A-2 (100314926): eca-miR-99a [K17367]
- MIR100 (100315050): eca-miR-100 [K17041]
- MTOR (100051341): serine/threonine-protein kinase mTOR isoform X3 [K07203; EC 2.7.11.1]
- RPTOR (100056244): regulatory-associated protein of mTOR isoform X10 [K07204]
- CYP24A1 (100053452): 1,25-dihydroxyvitamin D(3) 24-hydroxylase, mitochondrial [K07436; EC 1.14.15.16]
- ERBB2 (100054739): receptor tyrosine-protein kinase erbB-2 isoform X1 [K05083; EC 2.7.10.1]
- ERBB3 (100059216): receptor tyrosine-protein kinase erbB-3 [K05084; EC 2.7.10.1]
- ABL1 (100069715): tyrosine-protein kinase ABL1 isoform X1 [K06619; EC 2.7.10.2]
- TP63 (100059752): tumor protein 63 isoform X4 [K10149]
- ZEB2 (100057772): zinc finger E-box-binding homeobox 2 isoform X1 [K23560]
- FSCN1 (100146921): fascin [K23551]
- RASSF1 (100061779): ras association domain-containing protein 1 isoform X1 [K09850]
- MIR10B (100314983): eca-miR-10b [K16864]
- HOXD10 (100066123): homeobox protein Hox-D10 [K09295]
- DDIT4 (100072811): DNA damage-inducible transcript 4 protein [K08270]
- BMF (100057359): LOW QUALITY PROTEIN: bcl-2-modifying factor [K17460]
- MIR224 (100314939): eca-miR-224 [K17042]
- PAK4 (100067000): serine/threonine-protein kinase PAK 4 isoform X1 [K05734; EC 2.7.11.1]
- MMP9 (100056599): matrix metalloproteinase-9 precursor [K01403; EC 3.4.24.35]
- MIR363 (100315092): eca-miR-363 [K17036]
- MIR494 (100314915): eca-miR-494 [K17378]
- MIR615 (100314970): eca-miR-615-5p [K17380]
- MIR25 (100314978): eca-miR-25 [K17038]
- MIR34A (100314788): eca-miR-34a [K16982]
- MIR96 (100314804): eca-miR-96 [K17114]
- MIR10A (100315057): eca-miR-10a [K16864]
- MIR23A (100314823): eca-miR-23a [K17165]
- MIR23B (100314890): eca-miR-23b [K17165]
- MIR122 (100315102): eca-miR-122 [K17020]
- SLC7A1 (100063073): high affinity cationic amino acid transporter 1 [K13863]
- CCNG1 (100059534): cyclin-G1 [K10145]
- HMOX1 (100069058): heme oxygenase 1 [K00510; EC 1.14.14.18]
- MIR150 (100315010): eca-miR-150 [K17024]
- MIR223 (100315091): eca-miR-223 [K17001]
- STMN1 (100057411): stathmin [K04381]
- MIR342 (100314902): eca-miR-342-5p [K17132]
- MIR423 (100314848): eca-miR-423-5p [K17376]
- STAT3 (100034011): signal transducer and activator of transcription 3 [K04692]
- MYC (100068097): myc proto-oncogene protein [K04377]
- CASP3 (100034083): caspase-3 [K02187; EC 3.4.22.56]
- HRAS (100055481): GTPase HRas isoform X1 [K02833]
- NRAS (100059469): GTPase NRas [K07828]
- MIR199B (100314922): eca-miR-199b-5p [K17118]
- MIR324 (100314846): eca-miR-324-5p [K17152]
- MIR483 (104797069): eca-miR-483 [K17137]
- MIR26A-2 (100314870): eca-miR-26a [K16984]
- MIR26A (100314818): eca-miR-26a [K16984]
- DNMT1 (100058341): DNA (cytosine-5)-methyltransferase 1 isoform X1 [K00558; EC 2.1.1.37]
- MIR135B (100315045): eca-miR-135b [K17144]
- MIR135A (100314869): eca-miR-135a [K17144]
- MIR135A-2 (100314995): eca-miR-135a [K17144]
- APC (100064431): adenomatous polyposis coli protein [K02085]
- APC2 (100147102): adenomatous polyposis coli protein 2 isoform X1 [K02085]
- IRS1 (100061987): insulin receptor substrate 1 [K16172]
- PIK3R3 (100052122): phosphatidylinositol 3-kinase regulatory subunit gamma isoform X1 [K02649]
- PIK3R1 (100050227): phosphatidylinositol 3-kinase regulatory subunit alpha isoform X3 [K02649]
- PIK3R2 (100146348): phosphatidylinositol 3-kinase regulatory subunit beta [K02649]
- MAPK7 (100073174): mitogen-activated protein kinase 7 isoform X1 [K04464; EC 2.7.11.24]
- PIK3CD (100051623): phosphatidylinositol 4,5-bisphosphate 3-kinase catalytic subunit delta isoform isoform X1 [K00922; EC 2.7.1.153]
- PIK3CA (100058141): phosphatidylinositol 4,5-bisphosphate 3-kinase catalytic subunit alpha isoform isoform X1 [K00922; EC 2.7.1.153]
- PIK3CB (100051753): phosphatidylinositol 4,5-bisphosphate 3-kinase catalytic subunit beta isoform [K00922; EC 2.7.1.153]
- MIR200A (100314784): eca-miR-200a [K17015]
- MIR200B (100315038): eca-miR-200b [K17015]
- HNRNPK (100052735): heterogeneous nuclear ribonucleoprotein K [K12886]
- RECK (100067290): reversion-inducing cysteine-rich protein with Kazal motifs isoform X4 [K17461]
- 106782583: reversion-inducing cysteine-rich protein with Kazal motifs-like [K17461]
- MIR137 (100314968): eca-miR-137 [K17369]
- MIR128-1 (100314868): eca-miR-128 [K17130]
- MIR128-2 (100315070): eca-miR-128 [K17130]
- E2F3 (100052248): transcription factor E2F3 isoform X1 [K06620]
- MIR7-1 (100314782): eca-miR-7 [K17365]
- MIR7-3 (100314894): eca-miR-7 [K17365]
- MIR7-2 (100315008): eca-miR-7 [K17365]
- IRS2 (100146249): insulin receptor substrate 2 isoform X1 [K07187]
- MIR326 (100314825): eca-miR-326 [K17372]
- NOTCH1 (100068764): neurogenic locus notch homolog protein 1 [K02599]
- NOTCH2 (100067078): neurogenic locus notch homolog protein 2 [K20994]
- NOTCH3 (100146771): neurogenic locus notch homolog protein 3 [K20995]
- NOTCH4 (100059541): neurogenic locus notch homolog protein 4 isoform X1 [K20996]
- BMI1 (102148742): polycomb complex protein BMI-1 [K11459]
- MIR146A (100314861): eca-miR-146a [K17012]
- MMP16 (100049862): matrix metalloproteinase-16 [K07996; EC 3.4.24.-]
- MIR181A (100314921): eca-miR-181a [K17025]
- MIR181A-2 (100315088): eca-miR-181a [K17025]
- MIR181B (100314993): eca-miR-181b [K17025]
- ATM (100061765): serine-protein kinase ATM [K04728; EC 2.7.11.1]
- SOCS1 (102148488): suppressor of cytokine signaling 1 [K04694]
- CD44 (100034221): CD44 antigen precursor [K06256]
- MIR103 (100314886): eca-miR-103 [K16989]
- DICER1 (100065648): endoribonuclease Dicer isoform X1 [K11592; EC 3.1.26.-]
- FZD3 (100054732): frizzled-3 [K02329]
- ITGA5 (100064655): integrin alpha-5 [K06484]
- RDX (100061858): radixin isoform X3 [K05762]
- RHOA (100053343): transforming protein RhoA [K04513]
- MIR193B (100314857): eca-miR-193b [K17148]
- PLAU (100072886): urokinase-type plasminogen activator [K01348; EC 3.4.21.73]
- BAK1 (100061755): bcl-2 homologous antagonist/killer [K14021]
- ZFPM2 (100063119): zinc finger protein ZFPM2 [K17442]
- 111774999: zinc finger protein ZFPM2 isoform X1 [K17442]
- ITGB3 (100009709): integrin beta-3 precursor [K06493]
- UBE2I (100065385): SUMO-conjugating enzyme UBC9 [K10577]
- MIR335 (100314801): eca-miR-335 [K17033]
- SOX4 (111769285): transcription factor SOX-4 [K23581]
- TNN (100061556): tenascin-N isoform X3 [K06252]
- TNR (100061691): tenascin-R isoform X1 [K06252]
- TNC (100049835): tenascin isoform X1 [K06252]
- TNXB (100059315): tenascin-X isoform X7 [K06252]
- MIR206-2 (100314880): eca-miR-206 [K16973]
- MIR451 (100315060): eca-miR-451 [K17172]
- ABCB1 (100034074): multidrug resistance protein 1 [K05658; EC 7.6.2.2]
- MIR345 (100314989): eca-miR-345-5p [K17375]
- ABCC1 (791240): multidrug resistance-associated protein 1 [K05665; EC 7.6.2.3]
- MIR214 (100314811): eca-miR-214 [K17151]
- BRCA1 (100051990): breast cancer type 1 susceptibility protein isoform X4 [K10605; EC 2.3.2.27]
- MIR106B (100314855): eca-miR-106b [K17034]
- CDKN1A (100064022): cyclin-dependent kinase inhibitor 1 [K06625]
- EFNA4 (100063240): ephrin-A4 isoform X1 [K05462]
- EFNA5 (100073202): ephrin-A5 isoform X1 [K05462]
- EFNA1 (100063307): ephrin-A1 [K05462]
- EFNA3 (100057186): ephrin-A3 isoform X1 [K05462]
- EFNA2 (111774429): ephrin-A2 [K05462]
- THBS1 (100057478): thrombospondin-1 precursor [K16857]
- IGF2BP1 (100055918): insulin-like growth factor 2 mRNA-binding protein 1 isoform X1 [K17391]
- TRIM71 (100056593): E3 ubiquitin-protein ligase TRIM71 [K12035; EC 2.3.2.27]
- MIR34B (100314972): eca-miR-34b-5p [K16982]
- MIR34C (100314826): eca-miR-34c [K16982]
- MIR9A-2 (100314864): eca-miR-9a [K16977]
- MIR9A (100314814): eca-miR-9a [K16977]
- NFKB1 (100067894): nuclear factor NF-kappa-B p105 subunit isoform X4 [K02580]
- MIR199A (100314809): eca-miR-199a-5p [K17118]
- IKBKB (100050167): inhibitor of nuclear factor kappa-B kinase subunit beta isoform X1 [K07209; EC 2.7.11.10]
- PTGS2 (791253): prostaglandin G/H synthase 2 precursor [K11987; EC 1.14.99.1]
- MAPK1 (100057701): mitogen-activated protein kinase 1 isoform X2 [K04371; EC 2.7.11.24]
- MAPK3 (100066173): mitogen-activated protein kinase 3 [K04371; EC 2.7.11.24]
- PRKCA (100063318): protein kinase C alpha type isoform X1 [K02677; EC 2.7.11.13]
- PRKCB (100069215): protein kinase C beta type isoform X1 [K19662; EC 2.7.11.13]
- PRKCG (100062549): protein kinase C gamma type [K19663; EC 2.7.11.13]
- GRB2 (100051866): growth factor receptor-bound protein 2 [K04364]
- FGFR3 (100034114): fibroblast growth factor receptor 3 isoform X1 [K05094; EC 2.7.10.1]
- RPS6KA5 (100062953): ribosomal protein S6 kinase alpha-5 [K04445; EC 2.7.11.1]
- TP53 (100062044): cellular tumor antigen p53 [K04451]
- MDM2 (100052084): E3 ubiquitin-protein ligase Mdm2 isoform X1 [K06643; EC 2.3.2.27]
- MDM4 (100050113): protein Mdm4 isoform X2 [K10127]
- PDGFRA (100059815): platelet-derived growth factor receptor alpha [K04363; EC 2.7.10.1]
- PLCG1 (100070545): 1-phosphatidylinositol 4,5-bisphosphate phosphodiesterase gamma-1 isoform X3 [K01116; EC 3.1.4.11]
- PLCG2 (100055670): 1-phosphatidylinositol 4,5-bisphosphate phosphodiesterase gamma-2 isoform X2 [K05859; EC 3.1.4.11]
- MIR101-1 (100314805): eca-miR-101 [K17129]
- MIR101-2 (100314986): eca-miR-101 [K17129]
- RAF1 (100051110): RAF proto-oncogene serine/threonine-protein kinase isoform X1 [K04366; EC 2.7.11.1]
- MIR195 (100315058): eca-miR-195 [K17029]
- MAP2K1 (100065996): dual specificity mitogen-activated protein kinase kinase 1 isoform X2 [K04368; EC 2.7.12.2]
- MAP2K2 (100063190): dual specificity mitogen-activated protein kinase kinase 2 [K04369; EC 2.7.12.2]
- SOS1 (100053889): son of sevenless homolog 1 isoform X1 [K03099]
- SOS2 (100066282): son of sevenless homolog 2 isoform X1 [K03099]
- SHC1 (100063053): SHC-transforming protein 1 isoform X2 [K06279]
- PDGFA (100055086): platelet-derived growth factor subunit A isoform X1 [K04359]
- MIR129A (100314966): eca-miR-129a-5p [K17368]
- MIR129B (100314977): eca-miR-129b-5p [K17368]
- SHC4 (100055699): SHC-transforming protein 4 [K17449]
- PDGFB (100070283): platelet-derived growth factor subunit B isoform X1 [K17386]
- PDGFRB (100071665): platelet-derived growth factor receptor beta isoform X2 [K05089; EC 2.7.10.1]
- 100146270: cyclin-dependent kinase inhibitor 2A [K06621]
- E2F1 (100069192): transcription factor E2F1 [K17454]
- E2F2 (100057866): transcription factor E2F2 isoform X2 [K09389]
- MIR32 (100315086): eca-miR-32 [K17039]
- BCL2L11 (100064312): bcl-2-like protein 11 isoform X6 [K16341]
- MARCKS (111775348): LOW QUALITY PROTEIN: myristoylated alanine-rich C-kinase substrate [K12561]
- BMPR2 (100067195): bone morphogenetic protein receptor type-2 [K04671; EC 2.7.11.30]
- MIR449A (100315020): eca-miR-449a [K17377]
- HDAC2 (100072578): histone deacetylase 2 [K06067; EC 3.5.1.98]
- HDAC1 (100070281): histone deacetylase 1 [K06067; EC 3.5.1.98]
- EZH2 (100051290): histone-lysine N-methyltransferase EZH2 isoform X1 [K11430; EC 2.1.1.356]
- GLS (100069617): glutaminase kidney isoform, mitochondrial isoform X1 [K01425; EC 3.5.1.2]
- GLS2 (100059765): glutaminase liver isoform, mitochondrial isoform X1 [K01425; EC 3.5.1.2]
- SIRT1 (100072571): NAD-dependent protein deacetylase sirtuin-1 isoform X2 [K11411; EC 2.3.1.286]
- WNT3 (100049880): proto-oncogene Wnt-3 [K00312]
- WNT3A (100061145): protein Wnt-3a [K00312]
- MIR331 (100314928): eca-miR-331 [K17374]
- CDCA5 (100050887): sororin isoform X10 [K17390]
- KIF23 (100064697): kinesin-like protein KIF23 isoform X1 [K17387]
- ROCK1 (100034056): rho-associated protein kinase 1 [K04514; EC 2.7.11.39]
- PRKCE (100053394): protein kinase C epsilon type isoform X1 [K18050; EC 2.7.11.13]
- SLC45A3 (100050382): solute carrier family 45 member 3 [K15379]
- VIM (100056088): vimentin [K07606]

This pathway is MicroRNAs in cancer - Equus caballus (horse).
KEGG pathway ecb05206
Class: Human Diseases > Cancer: overview

MicroRNA (miRNA) is a cluster of small non-encoding RNA molecules of 21 - 23 nucleotides in length, which controls gene expression post-transcriptionally either via the degradation of target mRNAs or the inhibition of protein translation. Using high-throughput profiling, dysregulation of miRNAs has been widely observed in different stages of cancer. The upregulation (overexpression) of specific miRNAs could lead to the repression of tumor suppressor gene expression, and conversely the downregulation of specific miRNAs could result in an increase of oncogene expression; both these situations induce subsequent malignant effects on cell proliferation, differentiation, and apoptosis that lead to tumor growth and progress. The miRNA signatures of cancer observed in various studies differ significantly. These inconsistencies occur due to the differences in the study populations and methodologies used. This pathway map shows the summarized results from various studies in 9 cancers, each of which is presented in a review article.

[Related pathways]
- Colorectal cancer; Glioma; Prostate cancer; Bladder cancer; Small cell lung cancer; Non-small cell lung cancer

[References]
- Lee YS and Dutta A. MicroRNAs in cancer. Annu Rev Pathol 4:199-227 (2009) doi:10.1146/annurev.pathol.4.110807.092222
- Babashah S and Soleimani M. The oncogenic and tumour suppressive roles of microRNAs in cancer and apoptosis. Eur J Cancer 47:1127-37 (2011) doi:10.1016/j.ejca.2011.02.008
- Garzon R et al. MicroRNAs in Cancer. Annu Rev Med 60:167-79 (2009) doi:10.1146/annurev.med.59.053006.104707
- Chen PS et al. Dysregulation of microRNAs in cancer. J Biomed Sci 19:90 (2012) doi:10.1186/1423-0127-19-90
- Ling H et al. Principles of microRNA involvement in human cancers. Chin J Cancer 30:739-48 (2011) doi:10.5732/cjc.011.10243
- Iorio MV and Croce CM. MicroRNA dysregulation in cancer: diagnostics, monitoring and therapeutics. A comprehensive review. EMBO Mol Med 4:143-59 (2012) doi:10.1002/emmm.201100209
- Sayed D and Abdellatif M. MicroRNAs in development and disease. Physiol Rev 91:827-87 (2011) doi:10.1152/physrev.00006.2010
- Wang Q et al. MicroRNAs: novel biomarkers for lung cancer diagnosis, prediction and treatment. Exp Biol Med (Maywood) 237:227-35 (2012) doi:10.1258/ebm.2011.011192
- Song JH and Meltzer SJ. MicroRNAs in pathogenesis, diagnosis, and treatment of gastroesophageal cancers. Gastroenterology 143:35-47.e2 (2012) doi:10.1053/j.gastro.2012.05.003
- Chu Y et al. MiRNA s in oesophageal squamous cancer. Neth J Med 71:69-75 (2013)
- Kan T and Meltzer SJ. MicroRNAs in Barrett's esophagus and esophageal adenocarcinoma. Curr Opin Pharmacol 9:727-32 (2009) doi:10.1016/j.coph.2009.08.009
- Smith CM et al. MicroRNAs, development of Barrett's esophagus, and progression to esophageal adenocarcinoma. World J Gastroenterol 16:531-7 (2010) doi:10.3748/wjg.v16.i5.531
- Song S and Ajani JA. The role of microRNAs in cancers of the upper gastrointestinal tract. Nat Rev Gastroenterol Hepatol 10:109-18 (2013) doi:10.1038/nrgastro.2012.210
- Liu WH et al. Role of microRNAs in hepatitis B virus replication and pathogenesis. Biochim Biophys Acta 1809:678-85 (2011) doi:10.1016/j.bbagrm.2011.04.008
- Hrasovec S and Glavac D. MicroRNAs as Novel Biomarkers in Colorectal Cancer. Front Genet 3:180 (2012) doi:10.3389/fgene.2012.00180
- Liu H. MicroRNAs in breast cancer initiation and progression. Cell Mol Life Sci 69:3587-99 (2012) doi:10.1007/s00018-012-1128-9
- Li SD et al. The role of microRNAs in ovarian cancer initiation and progression. J Cell Mol Med 14:2240-9 (2010) doi:10.1111/j.1582-4934.2010.01058.x
- Zabolotneva AA et al. Characteristic patterns of microRNA expression in human bladder cancer. Front Genet 3:310 (2012) doi:10.3389/fgene.2012.00310
- Saini S et al. Diet, microRNAs and prostate cancer. Pharm Res 27:1014-26 (2010) doi:10.1007/s11095-010-0086-x
